CTP biosynthesis via salvage pathway in Penicillium nalgiovense

Class: Pyrimidine metabolism. Proteins placed by automatic annotation (unreviewed entries).

Sub-pathway: CTP from cytidine
Step 1 of 3: uridine/cytidine kinase (EC 2.7.1.48). Genes: PENNAL_c0001G06050 (A0A1V6Z8X1)
  cytidine + ATP = CMP + ADP + H(+) [RHEA:24674]
  uridine + ATP = UMP + ADP + H(+) [RHEA:16825]
